L-lysine biosynthesis via DAP pathway in Planococcus rifietoensis

Class: Amino-acid biosynthesis. Proteins placed by automatic annotation (unreviewed entries).

Sub-pathway: (S)-tetrahydrodipicolinate from L-aspartate
Step 1 of 4: aspartate kinase (EC 2.7.2.4). Genes: AUC31_16035 (A0A0U2XKA2), AUC31_03250 (A0A0U2YNN1)
  L-aspartate + ATP = 4-phospho-L-aspartate + ADP [RHEA:23776]
Step 2 of 4: aspartate-semialdehyde dehydrogenase (EC 1.2.1.11). Genes: asd (AUC31_00245, A0A0U2J7Z5)
  L-aspartate 4-semialdehyde + phosphate + NADP(+) = 4-phospho-L-aspartate + NADPH + H(+) [RHEA:24284]
Step 3 of 4: 4-hydroxy-tetrahydrodipicolinate synthase (EC 4.3.3.7). Genes: dapA (AUC31_12495, A0A0U2YWN5)
  L-aspartate 4-semialdehyde + pyruvate = (2S,4S)-4-hydroxy-2,3,4,5-tetrahydrodipicolinate + H2O + H(+) [RHEA:34171]
Step 4 of 4: 4-hydroxy-tetrahydrodipicolinate reductase (EC 1.17.1.8). Genes: dapB (AUC31_00760, A0A0U2Z1V9)
  (S)-2,3,4,5-tetrahydrodipicolinate + NADP(+) + H2O = (2S,4S)-4-hydroxy-2,3,4,5-tetrahydrodipicolinate + NADPH + H(+) [RHEA:35331]
  (S)-2,3,4,5-tetrahydrodipicolinate + NAD(+) + H2O = (2S,4S)-4-hydroxy-2,3,4,5-tetrahydrodipicolinate + NADH + H(+) [RHEA:35323]

Sub-pathway: LL-2,6-diaminopimelate from (S)-tetrahydrodipicolinate (acetylase route)
Step 1 of 3: tetrahydrodipicolinate N-acetyltransferase (EC 2.3.1.89). Genes: dapH (AUC31_16655, A0A0U2PEB2)
  (S)-2,3,4,5-tetrahydrodipicolinate + acetyl-CoA + H2O = L-2-acetamido-6-oxoheptanedioate + CoA [RHEA:13085]

Sub-pathway: DL-2,6-diaminopimelate from LL-2,6-diaminopimelate
Step 1 of 1: diaminopimelate epimerase (EC 5.1.1.7). Genes: dapF (AUC31_01155, A0A0U2ZA04)
  (2S,6S)-2,6-diaminopimelate = meso-2,6-diaminopimelate [RHEA:15393]

Sub-pathway: L-lysine from DL-2,6-diaminopimelate
Step 1 of 1: diaminopimelate decarboxylase (EC 4.1.1.20). Genes: lysA (AUC31_00495, A0A0U2YGP7)
  meso-2,6-diaminopimelate + H(+) = L-lysine + CO2 [RHEA:15101]
